Organism: Aeromonas salmonicida subsp. pectinolytica 34mel. Proteins placed by automatic annotation (unreviewed entries).

Sub-pathway: IMP from hypoxanthine
Step 1 of 1: hypoxanthine phosphoribosyltransferase (EC 2.4.2.8). Genes: hpt (Asalp_10190, T0PP26)
  IMP + diphosphate = hypoxanthine + 5-phospho-alpha-D-ribose 1-diphosphate [RHEA:17973]
  GMP + diphosphate = guanine + 5-phospho-alpha-D-ribose 1-diphosphate [RHEA:25424]

Sub-pathway: IMP from inosine
Step 1 of 1: inosine kinase (EC 2.7.1.73). Genes: gsk (Asalp_28640, T0R0D2)
  guanosine + ATP = GMP + ADP + H(+) [RHEA:27710]
  inosine + ATP = IMP + ADP + H(+) [RHEA:21140]

Pathway: IMP biosynthesis via salvage pathway (purine metabolism) in Aeromonas salmonicida subsp. pectinolytica 34mel.
